EMBL GEMs Geodermatophilus ruber DSM 45317: Fatty Acid Metabolism
Organism: Geodermatophilus ruber DSM 45317
4 reactions and 3 genes.
The model file names no subsystems; reactions are grouped by the subsystem or pathway that their identifiers have in BiGG, VMH, KEGG or MetaCyc, so a group may be only a fragment of its pathway.

- H+ + NADPH + O2 + Palmitoyl-CoA (n-C16:0CoA) => 2 H2O + Hexadecenoyl-CoA (n-C16:1CoA) + NADP+ in the cytosol. Palmitoyl CoA desaturase  n C160CoA   n C161CoA (EC 1.14.19.1), encoded by WP_091328216.1.
- H+ + NADPH + O2 + Stearoyl-CoA (n-C18:0CoA) => 2 H2O + NADP+ + Octadecenoyl-CoA (n-C18:1CoA) in the cytosol. Stearoyl CoA desaturase  n C180CoA   n C181CoA (EC 1.14.19.1), encoded by WP_091320895.1.
- Dodecanoate (n-C12:0) + 3 H+ + Malonyl-CoA + 2 NADPH => CO2 + CoA + H2O + 2 NADP+ + Tetradecanoate (n-C14:0) in the cytosol. Fatty acid synthase  n C140 (EC 2.3.1.85), encoded by WP_091321505.1.
- H2O + Phosphatidyl 1D myo inositol => 1,2-Diacyl-sn-glycerol (dihexadecanoyl, n-C16:0) + H+ + 1D-myo-Inositol 1-phosphate in the cytosol. PLCD, no gene assigned.

Genes: WP_091328216.1, WP_091320895.1, WP_091321505.1